Organism: Pirellula staleyi DSM 6068, genome GCF_000025185.1 (Planctomycetota); 1 of 17 orthologous groups of one pathway present.

- Ycf37, Photosystem I assembly protein Ycf37, contains TPR repeats (COG5714): PSTA_RS12070 (WP_160163499.1, 638 aa), PSTA_RS24520 (WP_160163515.1, 219 aa)
Not found in this genome: PsaA (COG5701), PsaB (COG5702), PsaC (COG5703), PsaD (COG5704), PsaE (COG5705), PsaF (COG5706), PsaI (COG5707), PsaJ (COG5708), PsaK (COG5709), PsaL (COG5710), PsaM (COG5711), Ycf4 (COG5712), Ycf3 (COG5713), Ycf33 (COG5715), LHCA5 (COG5743), PsaX (COG5745)

Pathway or system: Photosystem I.
